# Amino acid metabolism > biosynthesis > glutamate family > glutamate-derived amino acids > proline

Organism: Sorghum bicolor
Source: MapMan bin assignment (PLAZA 5.0)

Amino acid metabolism > biosynthesis > glutamate family > glutamate-derived amino acids > proline > main pathway (4):
LOC110430201, LOC110433516, LOC8081331, Sobic.007G143600

Amino acid metabolism > biosynthesis > glutamate family > glutamate-derived amino acids > proline > alternative pathway (1):
- LOC8062211 (ornithine aminotransferase, mitochondrial)

Identifier: 4.1.1.1.4
Parent bin: Amino acid metabolism > biosynthesis > glutamate family > glutamate-derived amino acids
Child terms with annotated genes: Amino acid metabolism > biosynthesis > glutamate family > glutamate-derived amino acids > proline > main pathway (4); Amino acid metabolism > biosynthesis > glutamate family > glutamate-derived amino acids > proline > alternative pathway (1)
